# SRMS
Organism: Homo sapiens
Evidence: text mining, prediction, high-throughput screens or automatic expansion of pathway diagrams; not curated as such by hand
Identifier: Q9H3Y6
Protein name: Tyrosine-protein kinase Srms

Text-mined or predicted regulation:
1. Transcription factors without a cited paper, each regulates transcription of SRMS: CREB1, MYC [RegNetwork, TRED, DoRothEA confidence D]; EGR1, ESR1, HNF4A, MITF, STAT1, TFAP2C [PAZAR, DoRothEA confidence D]